A KEGG organism pathway
Organism: Trachypithecus francoisi (Francois's langur) (Eukaryotes > Animals > Mammals > Primates)
Derived from the reference map by orthology, which does not show that the pathway is active here.

[Interactions and regulation (reference wiring, genes placed by orthology)]
- PTPRC activates LCK and FYN by dephosphorylation.
- FYN activates LCK and 117099612 [ZAP70] by phosphorylation.
- LCK activates 117099612 [ZAP70] by phosphorylation.
- 117099612 [ZAP70] binds CD247 and DLG1.
- 117099612 [ZAP70] activates MAPK13 group (MAPK13, MAPK14, MAPK12, MAPK11) and LAT by phosphorylation.
- CD247 binds FYN (phosphorylation).
- DLG1 binds MAPK13 group.
- MAPK13 group indirectly activates NFATC2/NFATC1/NFATC3.
- NFATC2/NFATC1/NFATC3 induces expression of IL2, IL4, IL5, IL10, IFNG, CSF2, TNF and CDK4.
- LAT binds GRAP2.
- CD4/CD8A/CD8B binds LCK.
- CD3E binds FYN (phosphorylation).
- CBLB inhibits LCK and FYN by ubiquitination.
- CBLB inhibits 117099612 [ZAP70] by ubiquitination.
- NCK1/NCK2 activates PAK1 group (PAK1, PAK2, PAK3, PAK4, PAK5, PAK6) by phosphorylation.
- GRB2 binds LAT.
- GRB2 activates SOS1/SOS2.
- SOS1/SOS2 activates RASGRP1.
- RASGRP1 activates HRAS/NRAS.
- HRAS/NRAS acts indirectly on FOS/JUN.
- HRAS/NRAS activates RAF1/117084479 [RAF1].
- RAF1/117084479 [RAF1] activates MAP2K1/MAP2K2 by phosphorylation.
- MAP2K1/MAP2K2 activates MAPK3/MAPK1 by phosphorylation.
- MAPK3/MAPK1 activates FOS/JUN by phosphorylation.
- FOS/JUN induces expression of IL2, IL4, IL5, IL10, IFNG, CSF2, TNF and CDK4.
- ITK/TEC activates VAV3/VAV1/VAV2 and PLCG1 by phosphorylation.
- VAV3/VAV1/VAV2 activates CDC42/RHOA/117063724 [CDC42].
- PLCG1 binds LAT.
- PLCG1 is linked to PRKCQ and RASGRP1 via Diacylglycerol.
- PLCG1 activates D-myo-Inositol 1,4,5-trisphosphate.
- PRKCQ activates MAP3K7.
- PRKCQ activates CARD11 by phosphorylation.
- MAP3K7 activates IKBKB by phosphorylation.
- IKBKB phosphorylates NFKBIB/NFKBIA/NFKBIE.
- NFKBIB/NFKBIA/NFKBIE dissociates from NFKB1/RELA.
- NFKB1/RELA induces expression of IL2, IL4, IL5, IL10, IFNG, CSF2, TNF and CDK4.
- Calcium cation activates PPP3CA group (PPP3CA, PPP3CB, PPP3CC, PPP3R2, PPP3R1).
- PPP3CA group activates NFATC2/NFATC1/NFATC3 by dephosphorylation.
- PTPN6/PTPN11 binds PDCD1 and CTLA4.
- PTPN6/PTPN11 inhibits 117099612 [ZAP70], CD247 and PIK3CA group (PIK3CA, PIK3CB, PIK3CD, PIK3R1, PIK3R2, PIK3R3) by dephosphorylation.
- PDCD1 activates PPP2CA group (PPP2CA, PPP2CB, PPP2R1A, PPP2R2B, PPP2R2D, PPP2R2C, PPP2R2A, PPP2R3C, PPP2R3A, PPP2R5E, PPP2R5C, PPP2R5A, PPP2R5B, PPP2R5D, 117069083 [PPP2R3], 117099195 [PPP2R3], 117082786 [PPP2R5]).
- PPP2CA group inhibits AKT1/AKT3/AKT2 by dephosphorylation.
- AKT1/AKT3/AKT2 inhibits GSK3B by phosphorylation.
- AKT1/AKT3/AKT2 activates MAP3K8 by phosphorylation.
- MAP3K8 activates MAP3K14 by phosphorylation.
- MAP3K14 activates the complex of IKBKB + IKBKG + CHUK by phosphorylation.
- GSK3B inhibits NFATC2/NFATC1/NFATC3 by phosphorylation.
- PIK3CA group is linked to AKT1/AKT3/AKT2 via Phosphatidylinositol-3,4,5-trisphosphate.
- PIK3CA group is linked to 117083793 [PDPK1] (relation type not given).
- 117083793 [PDPK1] activates AKT1/AKT3/AKT2 by phosphorylation.
- BCL10 binds MAP3K7.
- The complex of MALT1 + BCL10 + CARD11 activates IKBKG by ubiquitination.
- MAP2K7 activates MAP3K7 and MAPK9/MAPK8/MAPK10 by phosphorylation.
- MAPK9/MAPK8/MAPK10 activates FOS/JUN by phosphorylation.
- ICOS activates CD40LG and PIK3CA group.
- CD28 activates GRB2 and PIK3CA group.

[Genes]
- PIK3CA (117083761): phosphatidylinositol 4,5-bisphosphate 3-kinase catalytic subunit alpha isoform isoform X1 [K00922; EC 2.7.1.153]
- PIK3CB (117084122): phosphatidylinositol 4,5-bisphosphate 3-kinase catalytic subunit beta isoform [K00922; EC 2.7.1.153]
- PIK3CD (117093348): phosphatidylinositol 4,5-bisphosphate 3-kinase catalytic subunit delta isoform isoform X1 [K00922; EC 2.7.1.153]
- PLCG1 (117068778): 1-phosphatidylinositol 4,5-bisphosphate phosphodiesterase gamma-1 isoform X1 [K01116; EC 3.1.4.11]
- CDK4 (117089862): cyclin-dependent kinase 4 [K02089; EC 2.7.11.22]
- NFKB1 (117085710): nuclear factor NF-kappa-B p105 subunit isoform X1 [K02580]
- NFKBIB (117092495): NF-kappa-B inhibitor beta isoform X1 [K02581]
- PIK3R1 (117065206): phosphatidylinositol 3-kinase regulatory subunit alpha isoform X1 [K02649]
- PIK3R2 (117075022): phosphatidylinositol 3-kinase regulatory subunit beta [K02649]
- PIK3R3 (117092662): phosphatidylinositol 3-kinase regulatory subunit gamma isoform X1 [K02649]
- HRAS (117081688): GTPase HRas isoform X1 [K02833]
- GSK3B (117083458): glycogen synthase kinase-3 beta isoform X1 [K03083; EC 2.7.11.26]
- SOS1 (117062427): son of sevenless homolog 1 isoform X1 [K03099]
- SOS2 (117069667): LOW QUALITY PROTEIN: son of sevenless homolog 2 [K03099]
- TNF (117086926): tumor necrosis factor isoform X1 [K03156]
- CD40LG (117078169): CD40 ligand [K03161]
- PPP2R1A (117093595): serine/threonine-protein phosphatase 2A 65 kDa regulatory subunit A alpha isoform [K03456]
- PPP3CA (117064180): serine/threonine-protein phosphatase 2B catalytic subunit alpha isoform isoform X1 [K04348; EC 3.1.3.16]
- PPP3CB (117082599): serine/threonine-protein phosphatase 2B catalytic subunit beta isoform isoform X1 [K04348; EC 3.1.3.16]
- PPP3CC (117093193): serine/threonine-protein phosphatase 2B catalytic subunit gamma isoform isoform X1 [K04348; EC 3.1.3.16]
- RASGRP1 (117070893): RAS guanyl-releasing protein 1 isoform X1 [K04350]
- PPP2R2B (117065664): serine/threonine-protein phosphatase 2A 55 kDa regulatory subunit B beta isoform isoform X1 [K04354]
- PPP2R2D (117082567): serine/threonine-protein phosphatase 2A 55 kDa regulatory subunit B delta isoform isoform X1 [K04354]
- PPP2R2C (117085110): protein phosphatase 2, regulatory subunit B, gamma isoform X1 [K04354]
- PPP2R2A (117093681): serine/threonine-protein phosphatase 2A 55 kDa regulatory subunit B alpha isoform isoform X1 [K04354]
- GRB2 (117066678): growth factor receptor-bound protein 2 [K04364]
- RAF1 (117083269): RAF proto-oncogene serine/threonine-protein kinase isoform X1 [K04366; EC 2.7.11.1]
- 117084479: LOW QUALITY PROTEIN: RAF proto-oncogene serine/threonine-protein kinase-like [K04366; EC 2.7.11.1]
- MAP2K1 (117070473): dual specificity mitogen-activated protein kinase kinase 1 [K04368; EC 2.7.12.2]
- MAP2K2 (117076490): dual specificity mitogen-activated protein kinase kinase 2 [K04369; EC 2.7.12.2]
- MAPK3 (117087606): mitogen-activated protein kinase 3 isoform X1 [K04371; EC 2.7.11.24]
- MAPK1 (117096627): mitogen-activated protein kinase 1 [K04371; EC 2.7.11.24]
- FOS (117069314): proto-oncogene c-Fos [K04379]
- PPP2CA (117065862): serine/threonine-protein phosphatase 2A catalytic subunit alpha isoform [K04382; EC 3.1.3.16]
- PPP2CB (117094544): serine/threonine-protein phosphatase 2A catalytic subunit beta isoform [K04382; EC 3.1.3.16]
- 117063724: cell division control protein 42 homolog [K04393]
- CDC42 (117093160): cell division control protein 42 homolog isoform X1 [K04393]
- PAK1 (117081589): serine/threonine-protein kinase PAK 1 isoform X1 [K04409; EC 2.7.11.1]
- PAK2 (117084453): serine/threonine-protein kinase PAK 2 [K04410; EC 2.7.11.1]
- MAP3K8 (117082018): LOW QUALITY PROTEIN: mitogen-activated protein kinase kinase kinase 8 [K04415; EC 2.7.11.25]
- MAP3K7 (117097099): mitogen-activated protein kinase kinase kinase 7 isoform X1 [K04427; EC 2.7.11.25]
- MAP2K7 (117074239): dual specificity mitogen-activated protein kinase kinase 7 isoform X1 [K04431; EC 2.7.12.2]
- MAPK9 (117065429): mitogen-activated protein kinase 9 isoform X1 [K04440; EC 2.7.11.24]
- MAPK8 (117082864): mitogen-activated protein kinase 8 isoform X1 [K04440; EC 2.7.11.24]
- MAPK10 (117085362): mitogen-activated protein kinase 10 isoform X1 [K04440; EC 2.7.11.24]
- MAPK13 (117087120): mitogen-activated protein kinase 13 isoform X1 [K04441; EC 2.7.11.24]
- MAPK14 (117087121): mitogen-activated protein kinase 14 isoform X1 [K04441; EC 2.7.11.24]
- MAPK12 (117096273): mitogen-activated protein kinase 12 isoform X1 [K04441; EC 2.7.11.24]
- MAPK11 (117096276): mitogen-activated protein kinase 11 [K04441; EC 2.7.11.24]
- NFATC1 (117064215): nuclear factor of activated T-cells, cytoplasmic 1 isoform X1 [K04446]
- JUN (117091985): transcription factor AP-1 [K04448]
- AKT1 (117071286): RAC-alpha serine/threonine-protein kinase [K04456; EC 2.7.11.1]
- AKT3 (117076331): RAC-gamma serine/threonine-protein kinase isoform X1 [K04456; EC 2.7.11.1]
- AKT2 (117091956): RAC-beta serine/threonine-protein kinase isoform X1 [K04456; EC 2.7.11.1]
- MAP3K14 (117066854): mitogen-activated protein kinase kinase kinase 14 [K04466; EC 2.7.11.25]
- CHUK (117068535): inhibitor of nuclear factor kappa-B kinase subunit alpha isoform X1 [K04467; EC 2.7.11.10]
- RHOA (117081433): transforming protein RhoA [K04513]
- IFNG (117089783): interferon gamma [K04687]
- NFKBIA (117069810): NF-kappa-B inhibitor alpha [K04734]
- RELA (117081405): transcription factor p65 [K04735]
- CSF2 (117064605): granulocyte-macrophage colony-stimulating factor [K05427]
- IL5 (117065890): interleukin-5 [K05428]
- IL2 (117084792): interleukin-2 [K05429]
- IL4 (117065885): interleukin-4 [K05430]
- IL10 (117076749): interleukin-10 [K05443]
- PTPN6 (117090601): tyrosine-protein phosphatase non-receptor type 6 isoform X1 [K05697; EC 3.1.3.48]
- FYN (117096942): tyrosine-protein kinase Fyn isoform X1 [K05703; EC 2.7.10.2]
- VAV3 (117075753): guanine nucleotide exchange factor VAV3 isoform X1 [K05730]
- VAV1 (117076589): proto-oncogene vav [K05730]
- VAV2 (117099200): guanine nucleotide exchange factor VAV2 isoform X1 [K05730]
- PAK3 (117077479): serine/threonine-protein kinase PAK 3 isoform X1 [K05733; EC 2.7.11.1]
- PAK4 (117092503): serine/threonine-protein kinase PAK 4 [K05734; EC 2.7.11.1]
- PAK6 (117070877): serine/threonine-protein kinase PAK 6 [K05735; EC 2.7.11.1]
- PAK5 (117068468): LOW QUALITY PROTEIN: serine/threonine-protein kinase PAK 5 [K05736; EC 2.7.11.1]
- LCK (117092949): tyrosine-protein kinase Lck isoform X1 [K05856; EC 2.7.10.2]
- NFKBIE (117087294): NF-kappa-B inhibitor epsilon [K05872]
- PPP3R2 (117098896): calcineurin subunit B type 2 [K06268]
- PPP3R1 (117099768): calcineurin subunit B type 1 isoform X1 [K06268]
- 117083793: LOW QUALITY PROTEIN: 3-phosphoinositide-dependent protein kinase 1-like [K06276; EC 2.7.11.1]
- CD3D (117080882): T-cell surface glycoprotein CD3 delta chain isoform X1 [K06450]
- CD3E (117080881): T-cell surface glycoprotein CD3 epsilon chain [K06451]
- CD3G (117080880): T-cell surface glycoprotein CD3 gamma chain [K06452]
- CD247 (117075783): T-cell surface glycoprotein CD3 zeta chain isoform X1 [K06453]
- CD4 (117090614): T-cell surface glycoprotein CD4 [K06454]
- CD8A (117062163): T-cell surface glycoprotein CD8 alpha chain [K06458]
- CD8B (117062165): T-cell surface glycoprotein CD8 beta chain isoform X1 [K06459]
- CD28 (117094623): T-cell-specific surface glycoprotein CD28 isoform X1 [K06470]
- PTPRC (117076701): receptor-type tyrosine-protein phosphatase C isoform X1 [K06478; EC 3.1.3.48]
- CTLA4 (117094622): cytotoxic T-lymphocyte protein 4 isoform X1 [K06538]
- ICOS (117094621): inducible T-cell costimulator [K06713]
- PDCD1 (117094254): programmed cell death protein 1 isoform X1 [K06744]
- IKBKB (117095630): inhibitor of nuclear factor kappa-B kinase subunit beta isoform X1 [K07209; EC 2.7.11.10]
- IKBKG (117078341): LOW QUALITY PROTEIN: NF-kappa-B essential modulator [K07210]
- PTPN11 (117089376): tyrosine-protein phosphatase non-receptor type 11 isoform X1 [K07293; EC 3.1.3.48]
- 117099612: tyrosine-protein kinase ZAP-70 [K07360; EC 2.7.10.2]
- LAT (117087570): linker for activation of T-cells family member 1 isoform X1 [K07362]
- ITK (117065560): tyrosine-protein kinase ITK/TSK isoform X1 [K07363; EC 2.7.10.2]
- TEC (117085642): tyrosine-protein kinase Tec isoform X1 [K07364; EC 2.7.10.2]
- NCK1 (117084144): NCK adaptor protein 1 [K07365]
- GRAP2 (117096456): GRB2-related adaptor protein 2 [K07366]
- CARD11 (117073206): caspase recruitment domain-containing protein 11 isoform X1 [K07367]
- BCL10 (117092185): B-cell lymphoma/leukemia 10 [K07368]
- MALT1 (117099289): mucosa-associated lymphoid tissue lymphoma translocation protein 1 isoform X1 [K07369; EC 3.4.22.-]
- NRAS (117074634): GTPase NRas [K07828]
- 117072419: T-cell receptor beta chain V region [K10785]
- 117072420: T-cell receptor beta chain V region [K10785]
- 117069083: LOW QUALITY PROTEIN: serine/threonine-protein phosphatase 2A regulatory subunit B'' subunit beta-like [K11583]
- PPP2R3C (117069819): serine/threonine-protein phosphatase 2A regulatory subunit B'' subunit gamma isoform X1 [K11583]
- PPP2R3A (117084149): serine/threonine-protein phosphatase 2A regulatory subunit B'' subunit alpha isoform X1 [K11583]
- 117099195: LOW QUALITY PROTEIN: serine/threonine-protein phosphatase 2A regulatory subunit B'' subunit beta-like [K11583]
- PPP2R5E (117069493): serine/threonine-protein phosphatase 2A 56 kDa regulatory subunit epsilon isoform isoform X1 [K11584]
- PPP2R5C (117071357): serine/threonine-protein phosphatase 2A 56 kDa regulatory subunit gamma isoform isoform X1 [K11584]
- PPP2R5A (117075891): serine/threonine-protein phosphatase 2A 56 kDa regulatory subunit alpha isoform isoform X1 [K11584]
- PPP2R5B (117079876): serine/threonine-protein phosphatase 2A 56 kDa regulatory subunit beta isoform [K11584]
- 117082786: LOW QUALITY PROTEIN: serine/threonine-protein phosphatase 2A 56 kDa regulatory subunit gamma isoform-like [K11584]
- PPP2R5D (117087239): serine/threonine-protein phosphatase 2A 56 kDa regulatory subunit delta isoform [K11584]
- DLG1 (117084441): disks large homolog 1 isoform X1 [K12076]
- NFATC2 (117068934): nuclear factor of activated T-cells, cytoplasmic 2 isoform X1 [K17332]
- NFATC3 (117088478): nuclear factor of activated T-cells, cytoplasmic 3 isoform X1 [K17333]
- PRKCQ (117082866): protein kinase C theta type isoform X1 [K18052; EC 2.7.11.13]
- NCK2 (117062258): NCK adaptor protein 2 [K19862]
- CBLB (117083570): E3 ubiquitin-protein ligase CBL-B isoform X1 [K22517; EC 2.3.2.27]

This pathway is T cell receptor signaling pathway - Trachypithecus francoisi (Francois's langur).
KEGG pathway tfn04660
Class: Organismal Systems > Immune system

Activation of T lymphocytes is a key event for an efficient response of the immune system. It requires the involvement of the T-cell receptor (TCR) as well as costimulatory molecules such as CD28. Engagement of these receptors through the interaction with a foreign antigen associated with major histocompatibility complex molecules and CD28 counter-receptors B7.1/B7.2, respectively, results in a series of signaling cascades. These cascades comprise an array of protein-tyrosine kinases, phosphatases, GTP-binding proteins and adaptor proteins that regulate generic and specialised functions, leading to T-cell proliferation, cytokine production and differentiation into effector cells.
